Sulfur relay system - Macrococcus equipercicus
KEGG pathway mequ04122
Organism: Macrococcus equipercicus (Prokaryotes > Bacteria > Bacilli > Macrococcus)
Genes are placed on KEGG's reference pathway by orthology. The organism may not use every step.
Only part of this genome's gene assignments is listed here.
Class: Genetic Information Processing > Folding, sorting and degradation

Ubiquitin and ubiquitin-like proteins (Ubls) are signalling messengers that control many cellular functions, such as cell proliferation, apoptosis, and DNA repair. It is suggested that Ub-protein modification evolved from prokaryotic sulfurtransfer systems. Molybdenum cofactor (Moco) and thiamin are sulfur-containing cofactors whose biosynthesis includes a key sulfur transfer step that uses unique sulfur carrier proteins, MoaD and ThiS. Ubiquitin, MoaD, and ThiS are all structurally related proteins whose C-termini are activated through adenylation by homologous E1-like enzymes. s2T biosynthesis may share similar chemistry with Moco and thiamin synthesis. In Saccharomyces cerevisiae, Urm1 and Uba4 function as part of a ubl protein conjugation system, though they have sequence homology to bacterial sulfur-transfer enzymes and the ability to function in sulfur transfer.

Interactions and regulation (reference wiring, genes placed by orthology)
- moaD binds KFV11_00870 [moeB].
- moaD activates KFV11_00895 [MOCS2B].
- KFV11_07095 [iscS]/KFV11_07860 [iscS] activates KFV11_00870 [moeB].
- KFV11_07095 [iscS]/KFV11_07860 [iscS] activates thiI.
- thiI binds KFV11_02125 [thiF].

Genes
- mnmA (KFV11_07090): tRNA 2-thiouridine(34) synthase MnmA [K00566; EC 2.8.1.13]
- KFV11_02125: ThiF family adenylyltransferase [K03148; EC 2.7.7.73]
- thiI (KFV11_07855): tRNA 4-thiouridine(8) synthase ThiI [K03151; EC 2.8.1.4]
- KFV11_00895: molybdenum cofactor biosynthesis protein MoaE [K03635; EC 2.8.1.12]
- moaD (KFV11_00900): sulfur-carrier protein [K03636]
- moaC (KFV11_00880): cyclic pyranopterin monophosphate synthase MoaC [K03637; EC 4.6.1.17]
- KFV11_00875: MogA/MoaB family molybdenum cofactor biosynthesis protein [K03638; EC 2.7.7.75]
- moaA (KFV11_00910): GTP 3',8-cyclase MoaA [K03639; EC 4.1.99.22]
- KFV11_07095: cysteine desulfurase [K04487; EC 2.8.1.7]
- KFV11_07860: cysteine desulfurase [K04487; EC 2.8.1.7]
- KFV11_00870: ThiF family adenylyltransferase [K21029; EC 2.7.7.80]
